Amino sugar and nucleotide sugar metabolism - Lachancea thermotolerans
KEGG pathway lth00520
Organism: Lachancea thermotolerans (Eukaryotes > Fungi > Ascomycetes > Saccharomycetes)
Projected from a reference pathway through KEGG orthologs, so not all of it need apply to this organism.
Class: Metabolism > Glycan biosynthesis and metabolism

## UDP-GlcNAc biosynthesis, eukaryotes, Fru-6P => UDP-GlcNAc (module M00892, complete in this genome)
Step 1: D-Fructose 6-phosphate => D-Glucosamine 6-phosphate. L-Glutamine + D-Fructose 6-phosphate <=> L-Glutamate + D-Glucosamine 6-phosphate (R00768, EC 2.6.1.16). Catalysed by glutamine---fructose-6-phosphate transaminase (isomerizing): KLTH0D05522g.
Step 2: D-Glucosamine 6-phosphate => N-Acetyl-D-glucosamine 6-phosphate. Acetyl-CoA + D-Glucosamine 6-phosphate <=> CoA + N-Acetyl-D-glucosamine 6-phosphate (R02058, EC 2.3.1.4). Catalysed by glucosamine-phosphate N-acetyltransferase: KLTH0A02948g.
Step 3: N-Acetyl-D-glucosamine 6-phosphate <=> N-Acetyl-alpha-D-glucosamine 1-phosphate (R08193, EC 5.4.2.3). Catalysed by phosphoacetylglucosamine mutase: KLTH0C11506g.
Step 4: N-Acetyl-alpha-D-glucosamine 1-phosphate => UDP-N-acetyl-alpha-D-glucosamine. UTP + N-Acetyl-alpha-D-glucosamine 1-phosphate <=> Diphosphate + UDP-N-acetyl-alpha-D-glucosamine (R00416, EC 2.7.7.23). Catalysed by UDP-N-acetylglucosamine/UDP-N-acetylgalactosamine diphosphorylase: KLTH0F09900g.

## UDP-Glc biosynthesis, Glc => UDP-Glc (module M00549, complete in this genome)
Step 1: alpha-D-Glucose => alpha-D-Glucose 6-phosphate. ATP + alpha-D-Glucose <=> ADP + alpha-D-Glucose 6-phosphate (R01786, EC 2.7.1.1). Catalysed by hexokinase: KLTH0D16522g, KLTH0F01144g, KLTH0G00440g.
Step 2: alpha-D-Glucose 6-phosphate <=> D-Glucose 1-phosphate. D-Glucose 1-phosphate <=> alpha-D-Glucose 6-phosphate (R00959, EC 5.4.2.2). Catalysed by phosphoglucomutase: KLTH0C03872g, KLTH0D04796g.
Step 3: D-Glucose 1-phosphate <=> UDP-glucose. UTP + D-Glucose 1-phosphate <=> Diphosphate + UDP-glucose (R00289, EC 2.7.7.9). Catalysed by UTP--glucose-1-phosphate uridylyltransferase: KLTH0D07238g.

## GDP-Man biosynthesis, Man => GDP-Man (module M01015, complete in this genome)
Step 1: D-Mannose => D-Mannose 6-phosphate. ATP + D-Mannose <=> ADP + D-Mannose 6-phosphate (R01326, EC 2.7.1.1). Catalysed by hexokinase: KLTH0D16522g, KLTH0F01144g, KLTH0G00440g.
Step 2: D-Mannose 6-phosphate <=> D-Mannose 1-phosphate (R01818, EC 5.4.2.8). Catalysed by phosphomannomutase: KLTH0G19140g.
Step 3: D-Mannose 1-phosphate <=> GDP-mannose. GTP + D-Mannose 1-phosphate <=> Diphosphate + GDP-mannose (R00885, EC 2.7.7.13). Catalysed by mannose-1-phosphate guanylyltransferase: KLTH0D13948g.

## UDP-Gal biosynthesis, Gal => UDP-Gal (module M00554, complete in this genome)
Step 1: alpha-D-Galactose => alpha-D-Galactose 1-phosphate. ATP + alpha-D-Galactose <=> ADP + alpha-D-Galactose 1-phosphate (R01092, EC 2.7.1.6). Catalysed by galactokinase: KLTH0A01936g.
Step 2: alpha-D-Galactose 1-phosphate <=> UDP-alpha-D-galactose. UDP-glucose + alpha-D-Galactose 1-phosphate <=> D-Glucose 1-phosphate + UDP-alpha-D-galactose (R00955, EC 2.7.7.12). Catalysed by UDPglucose--hexose-1-phosphate uridylyltransferase: KLTH0A01980g.

## Further reactions
- N-Acetyl-alpha-D-galactosamine 1-phosphate <=> UDP-N-acetyl-D-galactosamine. UTP + N-Acetyl-alpha-D-galactosamine 1-phosphate <=> Diphosphate + UDP-N-acetyl-D-galactosamine (R10183, EC 2.7.7.83). Catalysed by UDP-N-acetylglucosamine/UDP-N-acetylgalactosamine diphosphorylase: KLTH0F09900g.
- D-Fructose 6-phosphate <=> D-Mannose 6-phosphate. D-Mannose 6-phosphate <=> D-Fructose 6-phosphate (R00772, EC 5.3.1.8). Catalysed by mannose-6-phosphate isomerase: KLTH0F13134g.
- UDP-glucose <=> UDP-alpha-D-galactose (R00291, EC 5.1.3.2). Catalysed by UDP-glucose 4-epimerase: KLTH0A01958g.
- UDP-N-acetyl-alpha-D-glucosamine => Chitin. UDP-N-acetyl-alpha-D-glucosamine + Chitin <=> UDP + Chitin (R02335, EC 2.4.1.16). Catalysed by chitin synthase: KLTH0A01826g, KLTH0A01870g, KLTH0B07392g.
- Chitin => N-Acetyl-D-glucosamine. Chitin + H2O <=> N-Acetyl-D-glucosamine + Chitin (R01206, EC 3.2.1.14). Catalysed by chitinase: KLTH0F15906g, KLTH0G15070g.
- D-Glucosamine => D-Glucosamine 6-phosphate. ATP + D-Glucosamine <=> ADP + D-Glucosamine 6-phosphate (R01961, EC 2.7.1.1). Catalysed by hexokinase: KLTH0D16522g, KLTH0F01144g, KLTH0G00440g.
- Chitin => Chitosan. Chitin + n H2O <=> Chitosan + n Acetate (R02333, EC 3.5.1.41). Catalysed by chitin deacetylase: KLTH0H09482g.
- Chitin => Chitobiose. Chitin + H2O <=> Chitobiose + Chitin (R02334, EC 3.2.1.14). Catalysed by chitinase: KLTH0F15906g, KLTH0G15070g.
- alpha-D-Glucose 6-phosphate <=> beta-D-Fructose 6-phosphate (R02740, EC 5.3.1.9). Catalysed by glucose-6-phosphate isomerase: KLTH0E12672g.
- alpha-D-Glucose 6-phosphate <=> D-Fructose 6-phosphate (R13199, EC 5.3.1.9). Catalysed by glucose-6-phosphate isomerase: KLTH0E12672g.
- D-Fructose => D-Fructose 6-phosphate. ATP + D-Fructose <=> ADP + D-Fructose 6-phosphate (R00760, EC 2.7.1.1). Catalysed by hexokinase: KLTH0D16522g, KLTH0F01144g, KLTH0G00440g.

## Modules complete in this genome
- UDP-Glc biosynthesis, Glc => UDP-Glc (M00549)
- UDP-Gal biosynthesis, Gal => UDP-Gal (M00554)
- UDP-GlcNAc biosynthesis, eukaryotes, Fru-6P => UDP-GlcNAc (M00892)
- GDP-Man biosynthesis, Man => GDP-Man (M01015)
- GDP-Man biosynthesis, Fru-6P => GDP-Man (M01000)
